Organism: Mus musculus (translated from human by orthology)

Regulation collected from pathway and interaction resources:
1. Fgfr1 (Fibroblast growth factor receptor 1) activates [this gene product] [PhosphoPoint, SignaLink3; PMID 23331499, 7537362]
2. Jak1 acts on [this gene product] [HPRD, NetPath, PhosphoPoint, SPIKE; PMID 12200137]
3. Jak3 acts on [this gene product] [HPRD, NetPath, PhosphoPoint, SPIKE; PMID 12200137]
4. Kdr (Vascular endothelial growth factor receptor 2) acts on [this gene product] [HPRD, PhosphoPoint, Wang; PMID 15026417]
5. Pdgfra (Platelet-derived growth factor receptor alpha) acts on [this gene product] [HPRD, PhosphoPoint; PMID 10837138]
6. Src (Proto-oncogene tyrosine-protein kinase Src) acts on [this gene product] [HPRD, PhosphoPoint, Wang; PMID 7537362]
7. Zap70 (Tyrosine-protein kinase ZAP-70) acts on [this gene product] [HPRD, NetPath, PhosphoPoint, SPIKE, Wang; PMID 12084069]
8. Signalling regulators without a cited paper, each acts on [this gene product]: Pdgfrb [PhosphoPoint]
9. Ar (Androgen receptor) regulates transcription of [this gene product] [HTRIdb; PMID 20610535]
10. Binding partners, no direction known: Crk [HPRD, SPIKE; PMID 10964504, 16713569]; Elk1 [Cui2007, Wang]; Grap2 [HPRD, NetPath; PMID 12084069]; Il2rb [HPRD, NetPath, Wang; PMID 12200137]; Il2rg [HPRD, NetPath, SPIKE; PMID 12200137]; Lat [BioGRID, HPRD, NetPath, SPIKE, Wang; PMID 10488157, 12084069]; Lcp2 [HPRD, NetPath, SPIKE, Wang; PMID 12084069]; Srf [Cui2007, Wang]; Vav1 [HPRD, NetPath, SPIKE, Wang; PMID 12084069]

Target: Shb
Identifier: Q6PD21
Protein name: SH2 domain-containing adapter protein B